GDP-L-fucose biosynthesis via de novo pathway in Perca fluviatilis

Class: Nucleotide-sugar biosynthesis. Proteins placed by automatic annotation (unreviewed entries).

Sub-pathway: GDP-L-fucose from GDP-alpha-D-mannose
Step 1 of 2: GDP-mannose 4,6-dehydratase (EC 4.2.1.47). Genes: PFLUV_G00106660 (A0A6A5F4Y2)
  GDP-alpha-D-mannose = GDP-4-dehydro-alpha-D-rhamnose + H2O [RHEA:23820]

Not placed at a step:
Other members. Genes: PFLUV_G00175320 (A0A6A5E9Q2), PFLUV_G00106700 (A0A6A5F382)
